Organism: Brassica oleracea var. capitata
Source: Boleracea_capitataCyc enzyme list, placed on PMN pathways by enzyme name (computationally predicted pathway/genome database)

Reaction steps:
1. phytol + CTP => H+ + phytyl monophosphate + CDP (EC 2.7.1.182)
   enzyme: phytol kinase, encoded by Bol015366
2. phytyl monophosphate + a nucleoside triphosphate => phytyl diphosphate + a nucleoside diphosphate (EC 2.7.4)
   no enzyme is linked to this step in the database

Genes (1): Bol015366

Pathway name: phytol salvage pathway

Identifier: PWY-5107
Synonyms: phytyl-PP biosynthesis (from phytol); phytyl-diphosphate biosynthesis (from phytol)
Pathway class: Diterpenoid Biosynthesis
Linked pathways: phytyl diphosphate -> vitamin E biosynthesis (tocopherols) -> phylloquinol biosynthesis; phytol -> chlorophyll a degradation I
Evidence in the reference record: experimental
References: PMID 16306049, 16361393

Summary (from the reference record of this pathway):
General Information: During senescence chlorophyll is degraded by chlorophyllase. This results in the release of large amounts of chlorophyllide and phytol. Although the degradation pathway of chlorophyllide (see chlorophyll a degradation I) has been the subject of a number of studies, the fate of phytol is not so clear. It has been shown that chlorophyll degradation is linked to vitamin E biosynthesis (tocopherols) during senescence, prompting the hypothesis that phytol released from chlorophyll might be channeled into tocopherol synthesis via a salvage pathway. This view was further supported by the phenotype of the Arabidopsis phytol kinase mutant vte5-1. Blocking the first step of phytol salvage, the mutant seed tocopherol levels were reduced to 20% of the wild type[PMID 16361393]. Feeding experiments of Arabidopsis seedlings with radioactive phytol have indeed shown that, besides chlorophyll, free phytol is incorporated into tocopherol and a variety of undefined lipid esters [PMID 16306049]. Moreover, although it is unlikely that large amounts of phytol released from chlorophyll degradation be incorporated into phylloquinone, this compound was nevertheless identified as a product of phytol recycling along with the other lipid esters [PMID 16306049]. Enzymatic steps: Although both enzyme activities required for this pathway (phytol kinase and phytyl-P kinase activities) have been detected in plants, only the enzymes catalyzing the phytol kinase reaction has been isolated: a mutant involved in tocopherol biosynthesis in Arabidopsis (vte5-1) has been shown to be affected in phytyl-P formation. The gene affected by the mutation was subsequently shown to encode a protein with phytol kinase activity when heterologously expressed in E. coli[PMID 16361393].
